MapMan bin: RNA biosynthesis > RNA polymerase III-dependent transcription > TFIIIc transcription factor complex > component TFC7/Tau55
Species: Oryza sativa Japonica Group
Database: MapMan bin assignment (MapMan store resource 541)
Identifier: 15.4.4.5
Parent bin: RNA biosynthesis > RNA polymerase III-dependent transcription > TFIIIc transcription factor complex

Genes assigned to this bin (1):
- LOC4336478 (uncharacterized LOC4336478)
